Pathway: Xylene degradation - Streptococcus mitis
KEGG pathway smb00622
Organism: Streptococcus mitis (Prokaryotes > Bacteria > Bacilli > Streptococcus)
Genes are placed on KEGG's reference pathway by orthology. The organism may not use every step.
Class: Metabolism > Xenobiotics biodegradation and metabolism

Reactions
* 2-Hydroxy-5-methyl-cis,cis-muconate <=> 2-Oxo-5-methyl-cis-muconate (R05389, EC 5.3.2.6). Catalysed by 4-oxalocrotonate tautomerase: xylH (smi_1130).
